Organism: Methanosphaerula palustris E1-9c. Proteins placed by automatic annotation (unreviewed entries).

Member: GTP 3',8-cyclase (EC 4.1.99.22). Genes: moaA (Mpal_0790, B8GG78)
  GTP + AH2 + S-adenosyl-L-methionine = (8S)-3',8-cyclo-7,8-dihydroguanosine 5'-triphosphate + 5'-deoxyadenosine + L-methionine + A + H(+) [RHEA:49576]
Other members. Genes: Mpal_0154 (B8GIX4), Mpal_0155 (B8GIX5), Mpal_0205 (B8GJ19)

Pathway: molybdopterin biosynthesis (cofactor biosynthesis) in Methanosphaerula palustris E1-9c.
